O-Antigen nucleotide sugar biosynthesis - Marinitoga piezophila
KEGG pathway mpz00541
Organism: Marinitoga piezophila (Prokaryotes > Bacteria > Thermotogota > Marinitoga)
Genes are placed on KEGG's reference pathway by orthology. The organism may not use every step.
Class: Metabolism > Glycan biosynthesis and metabolism

[GDP-L-Fuc biosynthesis, GDP-Man => GDP-L-Fuc (module M01016, complete in this genome)]
1. GDP-mannose => GDP-4-dehydro-6-deoxy-D-mannose. GDP-mannose <=> GDP-4-dehydro-6-deoxy-D-mannose + H2O (R00888, EC 4.2.1.47). Catalysed by GDPmannose 4,6-dehydratase: Marpi_1186, Marpi_1227.
2. GDP-4-dehydro-6-deoxy-D-mannose => GDP-L-fucose. GDP-L-fucose + NADP+ <=> GDP-4-dehydro-6-deoxy-D-mannose + NADPH + H+ (R05692, EC 1.1.1.271). Catalysed by GDP-L-fucose synthase: Marpi_1185, Marpi_1194, Marpi_1228.

[UDP-ManNAc3NAcA biosynthesis, UDP-GlcNAc => UDP-ManNAc3NAcA (module M01035, partly present)]
1. UDP-N-acetyl-alpha-D-glucosamine => UDP-N-acetyl-2-amino-2-deoxy-D-glucuronate. UDP-N-acetyl-alpha-D-glucosamine + 2 NAD+ + H2O <=> UDP-N-acetyl-2-amino-2-deoxy-D-glucuronate + 2 NADH + 2 H+ (R00421, EC 1.1.1.136). Catalysed by UDP-N-acetyl-D-glucosamine dehydrogenase: Marpi_1463.
2. UDP-N-acetyl-2-amino-2-deoxy-D-glucuronate => UDP-2-acetamido-2-deoxy-alpha-D-ribo-hex-3-uluronate. UDP-N-acetyl-2-amino-2-deoxy-D-glucuronate + NAD+ <=> UDP-2-acetamido-2-deoxy-alpha-D-ribo-hex-3-uluronate + NADH + H+ (R10140, EC 1.1.1.335). Catalysed by UDP-N-acetyl-2-amino-2-deoxyglucuronate dehydrogenase: Marpi_1464.
3. UDP-2-acetamido-2-deoxy-alpha-D-ribo-hex-3-uluronate => UDP-2-acetamido-3-amino-2,3-dideoxy-alpha-D-glucuronate. Reaction R10141. No gene is listed for this step.
4. UDP-2-acetamido-3-amino-2,3-dideoxy-alpha-D-glucuronate => UDP-2,3-diacetamido-2,3-dideoxy-alpha-D-glucuronate. Reaction R10100. No gene is listed for this step.
5. UDP-2,3-diacetamido-2,3-dideoxy-alpha-D-glucuronate <=> UDP-2,3-diacetamido-2,3-dideoxy-alpha-D-mannuronate (R09600, EC 5.1.3.23). Catalysed by UDP-GlcNAc3NAcA epimerase: Marpi_1253.

[GDP-D-Rha4N biosynthesis, Fru-6P => GDP-D-Rha4N (module M01006, partly present)]
1. D-Fructose 6-phosphate => D-Mannose 6-phosphate. D-Mannose 6-phosphate <=> D-Fructose 6-phosphate (R00772, EC 5.3.1.8). Catalysed by mannose-6-phosphate isomerase: Marpi_1726.
2. D-Mannose 6-phosphate => D-Mannose 1-phosphate. Reaction R01818. No gene is listed for this step.
3. D-Mannose 1-phosphate <=> GDP-mannose. GTP + D-Mannose 1-phosphate <=> Diphosphate + GDP-mannose (R00885, EC 2.7.7.13). Catalysed by mannose-1-phosphate guanylyltransferase: Marpi_1053.
4. GDP-mannose => GDP-4-dehydro-6-deoxy-D-mannose. Reaction R00888 (Marpi_1186, Marpi_1227), as in step 1 of module M01016.
5. GDP-4-dehydro-6-deoxy-D-mannose => GDP-4-amino-4,6-dideoxy-alpha-D-mannose. GDP-4-amino-4,6-dideoxy-alpha-D-mannose + 2-Oxoglutarate <=> GDP-4-dehydro-6-deoxy-D-mannose + L-Glutamate (R10460, EC 2.6.1.102). Catalysed by perosamine synthetase: Marpi_1257, Marpi_1344.

[Further reactions]
D-Glucose 1-phosphate => dTDP-glucose. dTTP + D-Glucose 1-phosphate <=> Diphosphate + dTDP-glucose (R02328, EC 2.7.7.24). Catalysed by glucose-1-phosphate thymidylyltransferase: Marpi_1880.
UDP-N-acetyl-alpha-D-glucosamine <=> UDP-N-acetyl-D-mannosamine (R00420, EC 5.1.3.14). Catalysed by UDP-N-acetylglucosamine 2-epimerase (non-hydrolysing): Marpi_0200.
N-Acetyl-alpha-D-glucosamine 1-phosphate => UDP-N-acetyl-alpha-D-glucosamine. UTP + N-Acetyl-alpha-D-glucosamine 1-phosphate <=> Diphosphate + UDP-N-acetyl-alpha-D-glucosamine (R00416, EC 2.7.7.23). Catalysed by bifunctional UDP-N-acetylglucosamine pyrophosphorylase / glucosamine-1-phosphate N-acetyltransferase: Marpi_1774.

[Other genes on the map]
Marpi_1263: UDP-glucose-4-epimerase [K01784; EC 5.1.3.2]

[Modules complete in this genome]
GDP-L-Fuc biosynthesis, GDP-Man => GDP-L-Fuc (M01016)
